Organism: [Clostridium] saccharolyticum WM1. Proteins placed by automatic annotation (unreviewed entries).

Member: pyridoxal 5'-phosphate synthase (glutamine hydrolyzing) (EC 4.3.3.6). Genes: pdxS (Closa_3366, D9R9E2)
  aldehydo-D-ribose 5-phosphate + D-glyceraldehyde 3-phosphate + L-glutamine = pyridoxal 5'-phosphate + L-glutamate + phosphate + 3 H2O + H(+) [RHEA:31507]
Member: pyridoxal 5'-phosphate synthase (glutamine hydrolyzing) (EC 4.3.3.6); glutaminase (EC 3.5.1.2). Genes: pdxT (Closa_3365, D9R9E1)
  aldehydo-D-ribose 5-phosphate + D-glyceraldehyde 3-phosphate + L-glutamine = pyridoxal 5'-phosphate + L-glutamate + phosphate + 3 H2O + H(+) [RHEA:31507]
  L-glutamine + H2O = L-glutamate + NH4(+) [RHEA:15889]

Pathway: pyridoxal 5'-phosphate biosynthesis (cofactor biosynthesis) in [Clostridium] saccharolyticum WM1.
